Target: Bin1
Organism: Mus musculus (translated from human by orthology)
Evidence: text mining, prediction, high-throughput screens or automatic expansion of pathway diagrams; not curated as such by hand
Identifier: A0A3Q4EBR8

Text-mined or predicted regulation:
- Cdk1 (Cyclin-dependent kinase 1) acts on Bin1 [NetworKIN; PMID 17570479]
- Gsk3b (Glycogen synthase kinase-3 beta) acts on Bin1 [NetworKIN; PMID 17570479]
- Mapk14 (Mitogen-activated protein kinase 14) acts on Bin1 [NetworKIN; PMID 17570479]
- Myc (Myc proto-oncogene protein) induces transcription of Bin1 [ExTRI; PMID 10380878, 18348166, 21447800]
- Zbtb17 (Zinc finger and BTB domain-containing protein 17) induces transcription of Bin1 [ExTRI; PMID 21447800]
- Znf354c (Zinc finger protein 354C) induces transcription of Bin1 [ExTRI; PMID 21447800]
- Transcription factors without a cited paper, each regulates transcription of Bin1: Bhlhe22, Bhlhe40, E2f6, Ebf1, Epas1, Erg, Fli1, Gata6, Hsf1, Kdm5b, Klf9, Maz, Mycn, Myod1, Nr1h2, Nr2f1, Prdm14, Rara, Srebf1, Tcf3, Terf2, Tfap4, Twist1, Usf1, Zeb1 [ReMap, DoRothEA confidence D]; Cebpa, Ctcf, E2f4, Egr1, Esr1, Ets1, Fos, Foxa1, Hnf4a, Spi1, Tal1, Tfap2c [PAZAR, DoRothEA confidence D]; Ep300, Hdac2, Nanog, Pou5f1 [ENCODE-distal]; Lyl1 [ARACNe-GTEx, ReMap, DoRothEA confidence C]; Max, Tcf12 [ENCODE-distal, ReMap, DoRothEA confidence D]; Stat1, Znf263 [PAZAR, ReMap, DoRothEA confidence B]